Organism: Magnolia biondii
Source: MapMan bin assignment (PLAZA 5.0)

Genes assigned to this bin (6):
MBI01_g34155_MAGBIO, MBI03_g45664_MAGBIO, MBI07_g12935_MAGBIO, MBI10_g30716_MAGBIO, MBI11_g35354_MAGBIO, MBI18_g11237_MAGBIO

MapMan bin: Protein biosynthesis > ribosome biogenesis > large ribosomal subunit (LSU) > LSU proteome > component RPL23
Identifier: 17.1.2.1.23
Parent bin: Protein biosynthesis > ribosome biogenesis > large ribosomal subunit (LSU) > LSU proteome
